A KEGG organism pathway
Organism: Paenisporosarcina antarctica (Prokaryotes > Bacteria > Bacilli > Paenisporosarcina)
Genes are placed on KEGG's reference pathway by orthology. The organism may not use every step.

[Reactions]
  Octaketide bicyclic intermediate => (S)-Chiral alcohol. Octaketide bicyclic intermediate + NADPH + H+ <=> (S)-Chiral alcohol + NADP+ (R09306, EC 1.1.1.-). Catalysed by ketoreductase RED1: E2636_01580.
  (S)-Chiral alcohol <=> (S)-Hemiketal (R09307). Catalysed by ketoreductase RED1: E2636_01580.
  (S)-Hemiketal => (S)-DNPA. (S)-Hemiketal <=> (S)-DNPA + H2O (R09308, EC 4.2.1.-). Catalysed by ketoreductase RED1: E2636_01580.

This pathway is Biosynthesis of type II polyketide products - Paenisporosarcina antarctica.
KEGG pathway panc01057
Class: Metabolism > Metabolism of terpenoids and polyketides
